Coenzyme A biosynthesis in Halonotius roseus

Class: Cofactor biosynthesis. Proteins placed by automatic annotation (unreviewed entries).

Sub-pathway: CoA from (R)-pantothenate
Step 3 of 5: phosphopantothenoylcysteine decarboxylase (EC 4.1.1.36); phosphopantothenate--cysteine ligase (CTP) (EC 6.3.2.5). Genes: coaBC (EWF95_02080, A0A544QQN8)
  N-[(R)-4-phosphopantothenoyl]-L-cysteine + H(+) = (R)-4'-phosphopantetheine + CO2 [RHEA:16793]
  (R)-4'-phosphopantothenate + L-cysteine + CTP = N-[(R)-4-phosphopantothenoyl]-L-cysteine + CMP + diphosphate + H(+) [RHEA:19397]
Step 4 of 5: pantetheine-phosphate adenylyltransferase (EC 2.7.7.3). Genes: coaD (EWF95_11075, A0A544QLR2)
  (R)-4'-phosphopantetheine + ATP + H(+) = 3'-dephospho-CoA + diphosphate [RHEA:19801]

Not placed at a step:
Member: 3-methyl-2-oxobutanoate hydroxymethyltransferase (EC 2.1.2.11). Genes: panB (EWF95_10975, A0A544QLR3)
  (6R)-5,10-methylene-5,6,7,8-tetrahydrofolate + 3-methyl-2-oxobutanoate + H2O = 2-dehydropantoate + (6S)-5,6,7,8-tetrahydrofolate [RHEA:11824]
Member: aspartate 1-decarboxylase (EC 4.1.1.11). Genes: mfnA (EWF95_03985, A0A544QRP0)
  L-aspartate + H(+) = beta-alanine + CO2 [RHEA:19497]
Member: 4-phosphopantoate--beta-alanine ligase (EC 6.3.2.36). Genes: EWF95_12610 (A0A544QKX2)
  (R)-4-phosphopantoate + beta-alanine + ATP = (R)-4'-phosphopantothenate + AMP + diphosphate + H(+) [RHEA:27930]
Member: pantoate kinase (EC 2.7.1.169). Genes: EWF95_12620 (A0A544QKS7)
  (R)-pantoate + ATP = (R)-4-phosphopantoate + ADP + H(+) [RHEA:28246]
Member: GTP-dependent dephospho-CoA kinase (EC 2.7.1.237). Genes: EWF95_04505 (A0A544QRW9)
  3'-dephospho-CoA + GTP = GDP + CoA + H(+) [RHEA:61156]
